Williamsia_sp__Leaf354_SEED_model (roschlec/phdproject): Glyoxylate and dicarboxylate metabolism
Organism: Williamsia sp. Leaf354
13 reactions and 30 genes.
The model file names no subsystems; reactions are grouped by the subsystem or pathway that their identifiers have in BiGG, VMH, KEGG or MetaCyc, so a group may be only a fragment of its pathway.

1. Glycerate NAD plus oxidoreductase (rxn01280_c0), EC 1.1.1.60
   NAD + Glycerate <=> NADH + H+ + Tartronate semialdehyde  (cytosol_0)
   Genes: fig|1736349.4.peg.3180 or fig|1736349.4.peg.3180

2. Glycerate NADP plus oxidoreductase (rxn01281_c0), EC 1.1.1.60
   NADP + Glycerate <=> NADPH + H+ + Tartronate semialdehyde  (cytosol_0)
   Genes: fig|1736349.4.peg.3180 or fig|1736349.4.peg.3180

3. isocitrate glyoxylate lyase succinate forming (rxn00336_c0), EC 4.1.3.1
   Isocitrate <=> Succinate + Glyoxalate  (cytosol_0)
   Genes: fig|1736349.4.peg.1083

4. 2 oxoglutarate glyoxylate succinaldehydetransferase decarboxylating (rxn00332_c0), EC 2.2.1.5
   CO2 + 2-Hydroxy-3-oxoadipate <=> 2-Oxoglutarate + Glyoxalate + H+  (cytosol_0)
   Genes: fig|1736349.4.peg.3741

5. L-Glutamate:ferredoxin oxidoreductase (transaminating) (rxn12822_c0), EC 1.4.7.1
   2 L-Glutamate + 2 Oxidizedferredoxin <=> 2-Oxoglutarate + L-Glutamine + 2 H+ + 2 Reducedferredoxin  (cytosol_0)
   Genes: fig|1736349.4.peg.1564

6. rxn03440 (rxn03440_c0), EC 4.2.1.148
   L-erythro-3-Methylmalyl-CoA <=> H2O + Mesaconyl-CoA  (cytosol_0)
   Genes: fig|1736349.4.peg.1476 or fig|1736349.4.peg.2731 or fig|1736349.4.peg.1215 or fig|1736349.4.peg.3029 or fig|1736349.4.peg.549 or fig|1736349.4.peg.3932 or fig|1736349.4.peg.2687 or fig|1736349.4.peg.528 or fig|1736349.4.peg.1319 or fig|1736349.4.peg.529 or fig|1736349.4.peg.460 or fig|1736349.4.peg.2652 or fig|1736349.4.peg.220

7. trans-2,3-Epoxysuccinate hydrolase (rxn01849_c0), EC 3.3.2.4
   H2O + trans-2,3-Epoxysuccinate <=> meso-Tartrate  (cytosol_0)
   Genes: fig|1736349.4.peg.3409

8. hydrogen-peroxide:hydrogen-peroxide oxidoreductase (rxn00006_c0), EC 1.11.1.21, 1.11.1.6
   2 H2O2 => 2 H2O + O2  (cytosol_0)
   Genes: (fig|1736349.4.peg.3953 or fig|1736349.4.peg.253 or fig|1736349.4.peg.671) or (fig|1736349.4.peg.253 or fig|1736349.4.peg.671 or fig|1736349.4.peg.3953)

9. Oxalate:CoA ligase (AMP-forming) (rxn01135_c0), EC 6.2.1.8
   ATP + CoA + Oxalate <=> PPi + AMP + Oxalyl-CoA  (cytosol_0)
   Genes: fig|1736349.4.peg.2529

10. glycine synthase (rxn00908_c0), EC 1.4.4.2, 1.8.1.4, 2.1.2.10
   NAD + Glycine + Tetrahydrofolate <=> NADH + CO2 + NH3 + 5-10-Methylenetetrahydrofolate  (cytosol_0)
   Genes: fig|1736349.4.peg.2713 or fig|1736349.4.peg.3363

11. Glycolate oxygen 2 oxidoreductase (rxn00333_c0), EC 1.1.3.15
   O2 + Glycolate => H2O2 + Glyoxalate  (cytosol_0)
   Genes: (fig|1736349.4.peg.4057 or fig|1736349.4.peg.3686) and unknown gene

12. Formate:NAD+ oxidoreductase (rxn00371_c0), EC 1.17.1.9, 1.2.1.2
   NAD + Formate => NADH + CO2  (cytosol_0)
   Genes: fig|1736349.4.peg.2228 or fig|1736349.4.peg.3744 or fig|1736349.4.peg.2229

13. hydroxypyruvate carboxy lyase glycolaldehyde forming (rxn01014_c0), EC 4.1.1.40
   H+ + Hydroxypyruvate <=> CO2 + Glycolaldehyde  (cytosol_0)
   Genes: fig|1736349.4.peg.3647